S-adenosyl-L-methionine biosynthesis in Tindallia magadiensis

Class: Amino-acid biosynthesis. Proteins placed by automatic annotation (unreviewed entries).

Sub-pathway: S-adenosyl-L-methionine from L-methionine
Step 1 of 1: methionine adenosyltransferase (EC 2.5.1.6). Genes: metK (SAMN05192551_102211, A0A1I3C4M7)
  L-methionine + ATP + H2O = S-adenosyl-L-methionine + phosphate + diphosphate [RHEA:21080]
